Membrane Metabolism in Rhizobium rubi NBRC 13261
Subsystem of EMBL GEMs Rhizobium rubi NBRC 13261, a genome-scale metabolic model of Rhizobium rubi NBRC 13261. It holds 10 reactions and 1 gene.
The model file names no subsystems; reactions are grouped by the subsystem or pathway that their identifiers have in BiGG, VMH, KEGG or MetaCyc, so a group may be only a fragment of its pathway.

1. FASm220
   3 H+ + (S)-Methylmalonyl-CoA + 2 NADPH + Arachidic acid → CO2 + CoA + H2O + 2 NADP+ + Methyl behenic acid  (cytosol)
   Genes: WP_045231426.1

2. FASm240
   3 H+ + (S)-Methylmalonyl-CoA + 2 NADPH + Methyl behenic acid → CO2 + CoA + H2O + 2 NADP+ + Dimethyl lignoceric acid  (cytosol)
   Genes: WP_045231426.1

3. FASm260
   3 H+ + (S)-Methylmalonyl-CoA + 2 NADPH + Dimethyl lignoceric acid → CO2 + CoA + H2O + 2 NADP+ + Tri-methyl hexacosanoate  (cytosol)
   Genes: WP_045231426.1

4. FASm280
   3 H+ + (S)-Methylmalonyl-CoA + 2 NADPH + Tri-methyl hexacosanoate → CO2 + CoA + H2O + 2 NADP+ + Tetra-methyl octacosanoate  (cytosol)
   Genes: WP_045231426.1

5. PDIMAS
   2 H+ + 2 Tetra-methyl octacosanoate + Phthiocerol A → 2 H2O + Phthiocerol dimycocerosate A (Mtb)  (cytosol)

6. GGLUCT2
   5 L Glutamyl L alanine → L-Alanine + 5-Oxoproline  (cytosol)

7. PREPTHS
   14 H+ + 2 Malonyl-CoA + 2 (S)-Methylmalonyl-CoA + 10 NADPH + Eicosanoyl-ACP (n-C20:0) → 2 CO2 + 4 CoA + 5 H2O + 10 NADP+ + Phthiocerol precursor bound ACP  (cytosol)

8. PREPHACPH
   H2O + Phthiocerol precursor bound ACP → Acyl carrier protein + H+ + Phthiocerol precursor  (cytosol)

9. PHTHDLS
   H+ + Phthiocerol precursor → CO2 + Phthiodolone  (cytosol)

10. PHTHS
   S-Adenosyl-L-methionine + NADPH + Phthiodolone → S-Adenosyl-L-homocysteine + NADP+ + Phthiocerol A  (cytosol)